Organism: Slackia piriformis YIT 12062. Proteins placed by automatic annotation (unreviewed entries).

Sub-pathway: FAD from FMN
Step 1 of 1: FAD synthase (EC 2.7.7.2); riboflavin kinase (EC 2.7.1.26). Genes: HMPREF9451_01023 (K0YIX2)
  FMN + ATP + H(+) = FAD + diphosphate [RHEA:17237]
  riboflavin + ATP = FMN + ADP + H(+) [RHEA:14357]

Pathway: FAD biosynthesis (cofactor biosynthesis) in Slackia piriformis YIT 12062.
